Organism: Amborella trichopoda
Source: MapMan bin assignment (PLAZA 5.0)

Genes assigned to this bin (2):
- ATR0043G033
- ATR1152G074

MapMan bin: Nutrient uptake > nitrogen assimilation > nitrate uptake system > nitrate transporter (NRT2)
Identifier: 25.1.2.5
Parent bin: Nutrient uptake > nitrogen assimilation > nitrate uptake system
